LOC105041530 targets
Elaeis guineensis, PlantRegMap

Product: LOB domain-containing protein 28-like
Method: promoter scan with the factor's binding motif, no further support

Genes with the motif in their promoter (581):
ccsA, LOC105032005, LOC105032014, LOC105032051, LOC105032069, LOC105032103, LOC105032237, LOC105032388, LOC105032440, LOC105032564, LOC105032580, LOC105032617, LOC105032649, LOC105032726, LOC105032829, LOC105032985, LOC105033076, LOC105033091, LOC105033105, LOC105033147, LOC105033358, LOC105033366, LOC105033380, LOC105033413, LOC105033543,
LOC105033573, LOC105033603, LOC105033680, LOC105033717, LOC105033724, LOC105033764, LOC105033795, LOC105033839, LOC105033840, LOC105033910, LOC105033912, LOC105033934, LOC105033943, LOC105033949, LOC105033998, LOC105034001, LOC105034055, LOC105034081, LOC105034133, LOC105034308, LOC105034448, LOC105034472, LOC105034562, LOC105034568, LOC105034630,
LOC105034631, LOC105034651, LOC105034770, LOC105034993, LOC105035054, LOC105035061, LOC105035086, LOC105035116, LOC105035117, LOC105035233, LOC105035288, LOC105035295, LOC105035436, LOC105035502, LOC105035592, LOC105035677, LOC105035686, LOC105035701, LOC105035710, LOC105035722, LOC105035723, LOC105035730, LOC105035743, LOC105035812, LOC105035886,
LOC105036073, LOC105036074, LOC105036116, LOC105036193, LOC105036231, LOC105036282, LOC105036286, LOC105036328, LOC105036345, LOC105036374, LOC105036403, LOC105036524, LOC105036613, LOC105036875, LOC105037047, LOC105037058, LOC105037062, LOC105037076, LOC105037150, LOC105037254, LOC105037449, LOC105037450, LOC105037576, LOC105037642, LOC105037672,
LOC105037691, LOC105037715, LOC105037758, LOC105037780, LOC105037870, LOC105037899, LOC105037920, LOC105037922, LOC105037986, LOC105038046, LOC105038117, LOC105038196, LOC105038337, LOC105038346, LOC105038427, LOC105038486, LOC105038488, LOC105038490, LOC105038640, LOC105038723, LOC105038730, LOC105038769, LOC105038825, LOC105038870, LOC105039011,
LOC105039020, LOC105039077, LOC105039086, LOC105039183, LOC105039187, LOC105039280, LOC105039296, LOC105039325, LOC105039331, LOC105039359, LOC105039379, LOC105039403, LOC105039506, LOC105039518, LOC105039554, LOC105039663, LOC105039701, LOC105039753, LOC105039760, LOC105039901, LOC105039954, LOC105040203, LOC105040214, LOC105040230, LOC105040237,
LOC105040279, LOC105040400, LOC105040493, LOC105040536, LOC105040645, LOC105040666, LOC105040720, LOC105040737, LOC105040934, LOC105040993, LOC105041025, LOC105041053, LOC105041088, LOC105041117, LOC105041141, LOC105041144, LOC105041155, LOC105041207, LOC105041278, LOC105041319, LOC105041322, LOC105041346, LOC105041392, LOC105041457, LOC105041487,
LOC105041579, LOC105041659, LOC105041678, LOC105041727, LOC105041845, LOC105041871, LOC105041924, LOC105041994, LOC105042031, LOC105042067, LOC105042080, LOC105042095, LOC105042139, LOC105042154, LOC105042178, LOC105042203, LOC105042232, LOC105042250, LOC105042274, LOC105042374, LOC105042391, LOC105042514, LOC105042523, LOC105042543, LOC105042562,
LOC105042610, LOC105042682, LOC105042704, LOC105042742, LOC105042822, LOC105042995, LOC105043011, LOC105043038, LOC105043055, LOC105043075, LOC105043132, LOC105043138, LOC105043201, LOC105043222, LOC105043265, LOC105043271, LOC105043329, LOC105043334, LOC105043451, LOC105043456, LOC105043528, LOC105043581, LOC105043601, LOC105043617, LOC105043735,
LOC105043883, LOC105043888, LOC105043904, LOC105043915, LOC105043961, LOC105043986, LOC105044192, LOC105044201, LOC105044202, LOC105044271, LOC105044347, LOC105044432, LOC105044493, LOC105044506, LOC105044559, LOC105044577, LOC105044602, LOC105044678, LOC105044704, LOC105044706, LOC105044810, LOC105044829, LOC105044877, LOC105044946, LOC105045004,
LOC105045012, LOC105045078, LOC105045148, LOC105045277, LOC105045306, LOC105045321, LOC105045468, LOC105045506, LOC105045579, LOC105045735, LOC105045739, LOC105045760, LOC105045773, LOC105045794, LOC105045830, LOC105045991, LOC105046005, LOC105046100, LOC105046104, LOC105046130, LOC105046142, LOC105046307, LOC105046312, LOC105046383, LOC105046431,
LOC105046452, LOC105046512, LOC105046522, LOC105046750, LOC105046763, LOC105046812, LOC105046817, LOC105046905, LOC105046909, LOC105046967, LOC105047010, LOC105047068, LOC105047136, LOC105047239, LOC105047249, LOC105047256, LOC105047261, LOC105047275, LOC105047317, LOC105047407, LOC105047423, LOC105047428, LOC105047511, LOC105047516, LOC105047546,
LOC105047551, LOC105047712, LOC105047718, LOC105047804, LOC105047828, LOC105047928, LOC105047970, LOC105047989, LOC105048012, LOC105048043, LOC105048052, LOC105048087, LOC105048124, LOC105048133, LOC105048196, LOC105048336, LOC105048486, LOC105048517, LOC105048564, LOC105048580, LOC105048595, LOC105048620, LOC105048774, LOC105048875, LOC105048880,
LOC105048889, LOC105048891, LOC105048898, LOC105048937, LOC105048939, LOC105048950, LOC105049025, LOC105049047, LOC105049062, LOC105049157, LOC105049169, LOC105049182, LOC105049261, LOC105049396, LOC105049454, LOC105049475, LOC105049499, LOC105049588, LOC105049613, LOC105049645, LOC105049661, LOC105049679, LOC105049732, LOC105049844, LOC105049908,
LOC105050148, LOC105050203, LOC105050205, LOC105050233, LOC105050332, LOC105050366, LOC105050377, LOC105050417, LOC105050433, LOC105050441, LOC105050459, LOC105050479, LOC105050587, LOC105050682, LOC105050774, LOC105050787, LOC105050962, LOC105050965, LOC105050969, LOC105051088, LOC105051101, LOC105051103, LOC105051111, LOC105051119, LOC105051156,
LOC105051157, LOC105051235, LOC105051240, LOC105051278, LOC105051405, LOC105051422, LOC105051447, LOC105051557, LOC105051600, LOC105051605, LOC105051712, LOC105051746, LOC105051790, LOC105051998, LOC105052009, LOC105052069, LOC105052094, LOC105052221, LOC105052222, LOC105052247, LOC105052250, LOC105052362, LOC105052365, LOC105052493, LOC105052675,
LOC105052676, LOC105052813, LOC105052878, LOC105053009, LOC105053053, LOC105053068, LOC105053129, LOC105053167, LOC105053288, LOC105053309, LOC105053544, LOC105053585, LOC105053609, LOC105053671, LOC105053730, LOC105053766, LOC105053777, LOC105053854, LOC105053861, LOC105053867, LOC105053953, LOC105053963, LOC105054031, LOC105054095, LOC105054104,
LOC105054194, LOC105054221, LOC105054278, LOC105054365, LOC105054374, LOC105054375, LOC105054574, LOC105054599, LOC105054636, LOC105054651, LOC105054671, LOC105054744, LOC105054782, LOC105054810, LOC105054828, LOC105054833, LOC105054928, LOC105055006, LOC105055093, LOC105055105, LOC105055137, LOC105055170, LOC105055226, LOC105055243, LOC105055278,
LOC105055308, LOC105055335, LOC105055338, LOC105055460, LOC105055580, LOC105055658, LOC105055703, LOC105055706, LOC105055719, LOC105055844, LOC105055848, LOC105055856, LOC105055905, LOC105056023, LOC105056034, LOC105056067, LOC105056204, LOC105056263, LOC105056299, LOC105056310, LOC105056424, LOC105056533, LOC105056642, LOC105056660, LOC105056775,
LOC105056822, LOC105056859, LOC105056861, LOC105056871, LOC105056896, LOC105056919, LOC105057018, LOC105057020, LOC105057061, LOC105057106, LOC105057113, LOC105057205, LOC105057239, LOC105057300, LOC105057319, LOC105057332, LOC105057342, LOC105057347, LOC105057355, LOC105057446, LOC105057465, LOC105057543, LOC105057592, LOC105057648, LOC105057682,
LOC105057712, LOC105057759, LOC105057802, LOC105057893, LOC105057952, LOC105058027, LOC105058034, LOC105058038, LOC105058041, LOC105058089, LOC105058162, LOC105058185, LOC105058190, LOC105058280, LOC105058400, LOC105058486, LOC105058567, LOC105058577, LOC105058592, LOC105058644, LOC105058671, LOC105058682, LOC105058715, LOC105058769, LOC105058787,
LOC105058836, LOC105058855, LOC105058929, LOC105059010, LOC105059042, LOC105059099, LOC105059111, LOC105059117, LOC105059128, LOC105059196, LOC105059266, LOC105059333, LOC105059374, LOC105059395, LOC105059436, LOC105059442, LOC105059445, LOC105059528, LOC105059568, LOC105059646, LOC105059703, LOC105059765, LOC105059772, LOC105059826, LOC105059992,
LOC105060047, LOC105060102, LOC105060113, LOC105060120, LOC105060127, LOC105060155, LOC105060229, LOC105060352, LOC105060386, LOC105060398, LOC105060459, LOC105060720, LOC105060820, LOC105060849, LOC105060981, LOC105061034, LOC105061039, LOC105061128, LOC105061201, LOC105061210, LOC105061213, LOC105061278, LOC105061324, LOC105061429, LOC105061458,
LOC105061502, LOC105061548, LOC105061583, TRNAM-CAU, TRNAT-AGU, trnL-UAG
